MapMan bin: RNA processing > organelle machinery > pre-mRNA splicing > mitochondrial RNA splicing
Species: Daucus carota
Database: MapMan bin assignment (PLAZA 5.0)
Identifier: 16.11.4.2
Parent bin: RNA processing > organelle machinery > pre-mRNA splicing
Child terms with annotated genes: RNA processing > organelle machinery > pre-mRNA splicing > mitochondrial RNA splicing > group-II intron splicing (15); RNA processing > organelle machinery > pre-mRNA splicing > mitochondrial RNA splicing > splicing factor (RUG3) (1); RNA processing > organelle machinery > pre-mRNA splicing > mitochondrial RNA splicing > splicing factor (MID1) (1); RNA processing > organelle machinery > pre-mRNA splicing > mitochondrial RNA splicing > splicing factor (SLO3) (1); RNA processing > organelle machinery > pre-mRNA splicing > mitochondrial RNA splicing > splicing factor (CFM9) (1)

RNA processing > organelle machinery > pre-mRNA splicing > mitochondrial RNA splicing > group-II intron splicing (15):
- DCAR_014331
- DCAR_016510
- DCAR_026313
- DCAR_013331
- DCAR_009573
- DCAR_003433
- DCAR_006892
- DCAR_001636
- DCAR_005601
- DCAR_032442
- DCAR_007693
- DCAR_003918
- DCAR_030802
- DCAR_016966
- DCAR_009830

RNA processing > organelle machinery > pre-mRNA splicing > mitochondrial RNA splicing > splicing factor (RUG3) (1):
- DCAR_023873

RNA processing > organelle machinery > pre-mRNA splicing > mitochondrial RNA splicing > splicing factor (MID1) (1):
DCAR_013053

RNA processing > organelle machinery > pre-mRNA splicing > mitochondrial RNA splicing > splicing factor (SLO3) (1):
- DCAR_013250

RNA processing > organelle machinery > pre-mRNA splicing > mitochondrial RNA splicing > splicing factor (CFM9) (1):
- DCAR_021729
